# Cytoskeleton organisation > microfilament network > actin polymerisation > SCAR/WAVE ARP2/3-activating complex > component ABIL

Organism: Quercus lobata
Source: MapMan bin assignment (PLAZA 5.0)

Genes assigned to this bin (5):
- ABIL3 (ABL interactor-like protein 3)
- LOC115977972 (probable protein ABIL5)
- QL02p029619
- QL02p044079
- QL04p059019

Identifier: 20.2.2.2.5
Parent bin: Cytoskeleton organisation > microfilament network > actin polymerisation > SCAR/WAVE ARP2/3-activating complex
